Organism: Myxococcus xanthus DK 1622, genome GCF_000012685.1 (Myxococcota); 10 of 12 orthologous groups of one pathway present.

- ArgA, N-acetylglutamate synthase (COG1246; EC 2.3.1.1): MXAN_RS07400 (WP_011551634.1, 173 aa), MXAN_RS26485 (WP_011555423.1, 165 aa), MXAN_RS31115 (WP_011556356.1, 168 aa)
  L-glutamate + acetyl-CoA = N-acetyl-L-glutamate + CoA + H(+)
- ArgB, N-acetylglutamate kinase (COG0548; EC 2.7.2.8): MXAN_RS24805 (WP_011555079.1, 308 aa)
  N-acetyl-L-glutamate + ATP = N-acetyl-L-glutamyl 5-phosphate + ADP
- ArgC, N-acetyl-gamma-glutamylphosphate reductase (COG0002; EC 1.2.1.38): MXAN_RS24830 (WP_011555084.1, 355 aa)
  N-acetyl-L-glutamate 5-semialdehyde + phosphate + NADP(+) = N-acetyl-L-glutamyl 5-phosphate + NADPH + H(+)
- ArgD, Acetylornithine aminotransferase (COG4992; EC 2.6.1.11;EC 2.6.1.17): MXAN_RS14595 (WP_011553070.1, 414 aa), MXAN_RS35695 (WP_011557289.1, 406 aa)
  N(2)-acetyl-L-ornithine + 2-oxoglutarate = N-acetyl-L-glutamate 5-semialdehyde + L-glutamate; N-succinyl-(2S,6S)-2,6-diaminopimelate + 2-oxoglutarate = (S)-2-succinylamino-6-oxoheptanedioate + L-glutamate
- ArgE, Acetylornithine deacetylase (COG0624; EC 3.5.1.16): MXAN_RS01250 (WP_011550400.1, 431 aa), MXAN_RS02635 (WP_171452349.1, 478 aa), MXAN_RS04865 (WP_011551133.1, 380 aa), MXAN_RS11060 (WP_171452311.1, 486 aa), MXAN_RS24810 (WP_011555080.1, 353 aa), MXAN_RS29165 (WP_026114255.1, 466 aa), MXAN_RS32825 (WP_011556702.1, 362 aa)
  N(2)-acetyl-L-ornithine + H2O = L-ornithine + acetate
- CarA, Carbamoylphosphate synthase small subunit (COG0505; EC 6.3.5.5): MXAN_RS17020 (WP_011553542.1, 374 aa)
  hydrogencarbonate + L-glutamine + 2 ATP + H2O = carbamoyl phosphate + L-glutamate + 2 ADP + phosphate + 2 H(+)
- CarB, Carbamoylphosphate synthase large subunit (COG0458; EC 6.3.5.5): MXAN_RS16405 (WP_011553421.1, 1083 aa)
  hydrogencarbonate + L-glutamine + 2 ATP + H2O = carbamoyl phosphate + L-glutamate + 2 ADP + phosphate + 2 H(+)
- ArgF, Ornithine carbamoyltransferase (COG0078; EC 2.1.3.3): MXAN_RS24800 (WP_011555078.1, 335 aa)
  carbamoyl phosphate + L-ornithine = L-citrulline + phosphate + H(+)
- ArgG, Argininosuccinate synthase (COG0137; EC 6.3.4.5): MXAN_RS24820 (WP_011555082.1, 396 aa)
  L-citrulline + L-aspartate + ATP = 2-(N(omega)-L-arginino)succinate + AMP + diphosphate + H(+)
- ArgH, Argininosuccinate lyase (COG0165; EC 4.3.2.1): MXAN_RS24815 (WP_011555081.1, 449 aa)
  2-(N(omega)-L-arginino)succinate = fumarate + L-arginine
Not found in this genome: ArgJ (COG1364), ArgD (COG0160)

Pathway or system: Arginine biosynthesis.
